Fatty acid elongation in unclassified Lachnoclostridium (metagenomic species pangenome msp_1183)
Subsystem of Gut microbiome atlas model msp_1183, a genome-scale metabolic model of unclassified Lachnoclostridium (metagenomic species pangenome msp_1183). It holds 7 reactions.
The model file names no subsystems; reactions are grouped by the subsystem or pathway that their identifiers have in BiGG, VMH, KEGG or MetaCyc, so a group may be only a fragment of its pathway.

- (S)-3-Hydroxydodecanoyl-CoA ⇌ H2O + (2E)-Dodecenoyl-CoA in the cytosol. (S)-3-Hydroxydodecanoyl-CoA hydro-lyase (EC 4.2.1.17, 4.2.1.74), no gene assigned.
- (S)-3-Hydroxyhexadecanoyl-CoA ⇌ H2O + (2E)-Hexadecenoyl-CoA in the cytosol. (S)-3-Hydroxyhexadecanoyl-CoA hydro-lyase (EC 4.2.1.17, 4.2.1.74), no gene assigned.
- (S)-3-Hydroxytetradecanoyl-CoA ⇌ H2O + (2E)-Tetradecenoyl-CoA in the cytosol. (S)-3-Hydroxytetradecanoyl-CoA hydro-lyase (EC 4.2.1.17, 4.2.1.74), no gene assigned.
- (S)-Hydroxydecanoyl-CoA ⇌ H2O + (2E)-Decenoyl-CoA in the cytosol. (S)-Hydroxydecanoyl-CoA hydro-lyase (EC 4.2.1.17, 4.2.1.74), no gene assigned.
- (S)-Hydroxyoctanoyl-CoA ⇌ H2O + (2E)-Octenoyl-CoA in the cytosol. (S)-Hydroxyoctanoyl-CoA hydro-lyase (EC 4.2.1.17, 4.2.1.74), no gene assigned.
- (S)-Hydroxyhexanoyl-CoA ⇌ H2O + (2E)-Hexenoyl-CoA in the cytosol. (S)-Hydroxyhexanoyl-CoA hydro-lyase (EC 4.2.1.17, 4.2.1.74), no gene assigned.
- (S)-3-Hydroxyacyl-CoA ⇌ H2O + trans-2-Enoyl-CoA in the cytosol. (3S)-3-Hydroxyacyl-CoA hydro-lyase (EC 4.2.1.17, 4.2.1.74), no gene assigned.